One subsystem of AGORA2 Shigella sonnei 3226 85, a genome-scale metabolic model of Shigella sonnei 3226 85, version 2.01: 12 reactions and 21 genes.

reaction | equation | compartment | EC | gene rule | PMID
Formate Dehydrogenase | Formate + NAD+ → CO2 + NADH | cytosol | 1.2.1.2 | Shigella_sonnei_3226_85__.RAST.CDS.2391 or (Shigella_sonnei_3226_85__.RAST.CDS.2393 or Shigella_sonnei_3226_85__.RAST.CDS.2394) or Shigella_sonnei_3226_85__.RAST.CDS.2392 or Shigella_sonnei_3226_85__.RAST.CDS.2358 or (Shigella_sonnei_3226_85__.RAST.CDS.5152 or Shigella_sonnei_3226_85__.RAST.CDS.5153) or Shigella_sonnei_3226_85__.RAST.CDS.5150 or Shigella_sonnei_3226_85__.RAST.CDS.5151 or Shigella_sonnei_3226_85__.RAST.CDS.5155 | -
Glyoxylate synthase, reversible | CoA + H+ + L-malate ⇌ Acetyl-CoA + glyoxylate + H2O | cytosol | 2.3.3.9 | Shigella_sonnei_3226_85__.RAST.CDS.5215 or Shigella_sonnei_3226_85__.RAST.CDS.5214 | -
glyoxalate carboligase | 2 glyoxylate + H+ → 2-Hydroxy-3-oxopropanoate + CO2 | cytosol | 4.1.1.47 | Shigella_sonnei_3226_85__.RAST.CDS.950 | -
hydroxypyruvate isomerase | 3-hydroxypyruvate ⇌ 2-Hydroxy-3-oxopropanoate | cytosol | 5.3.1.22 | Shigella_sonnei_3226_85__.RAST.CDS.3842 or Shigella_sonnei_3226_85__.RAST.CDS.949 | -
tartronate semialdehyde reductase irreversible | 2-Hydroxy-3-oxopropanoate + H+ + NADH → D-glycerate + NAD+ | cytosol | - | Shigella_sonnei_3226_85__.RAST.CDS.4280 | -
tartronate semialdehyde reductase, NADP | 2-Hydroxy-3-oxopropanoate + H+ + NADPH ⇌ D-glycerate + NADP+ | cytosol | 1.1.1.60 | Shigella_sonnei_3226_85__.RAST.CDS.4280 | -
lacaldehyde reductase (S-propane-1,2-diol forming) | H+ + (S)-lactaldehyde + NADH ⇌ (S)-propane-1,2-diol + NAD+ | cytosol | 1.1.1.77 | Shigella_sonnei_3226_85__.RAST.CDS.3914 | -
Phosphoglycolate Phosphatase | 2-phosphonatoglycolate(3-) + H2O → glycolate + phosphate | cytosol | 3.1.3.18 | Shigella_sonnei_3226_85__.RAST.CDS.4540 | -
(R,R)-tartrate carboxy-lyase (D-glycerate-forming), irreversible | H+ + L-tartrate → CO2 + D-glycerate | cytosol | - | Shigella_sonnei_3226_85__.RAST.CDS.1968 and Shigella_sonnei_3226_85__.RAST.CDS.1968 | -
L(+)-tartrate dehydratase | L-tartrate → H2O + Oxaloacetate | cytosol | 4.2.1.32 | Shigella_sonnei_3226_85__.RAST.CDS.4202 or Shigella_sonnei_3226_85__.RAST.CDS.4201 | -
tartrate dehydrogenase | NAD+ + L-tartrate ⇌ H+ + NADH + Oxaloglycolate | cytosol | 1.1.1.93 | Shigella_sonnei_3226_85__.RAST.CDS.1968 and Shigella_sonnei_3226_85__.RAST.CDS.1968 | -
meso-Tartaric acid:NAD+ oxidoreductase | NAD+ + meso-Tartrate ⇌ H+ + NADH + Oxaloglycolate | cytosol | 1.1.1.93 | Shigella_sonnei_3226_85__.RAST.CDS.1968 and Shigella_sonnei_3226_85__.RAST.CDS.1968 | -

Genes: Shigella_sonnei_3226_85__.RAST.CDS.2391, Shigella_sonnei_3226_85__.RAST.CDS.2393, Shigella_sonnei_3226_85__.RAST.CDS.2394, Shigella_sonnei_3226_85__.RAST.CDS.2392, Shigella_sonnei_3226_85__.RAST.CDS.2358, Shigella_sonnei_3226_85__.RAST.CDS.5152, Shigella_sonnei_3226_85__.RAST.CDS.5153, Shigella_sonnei_3226_85__.RAST.CDS.5150, Shigella_sonnei_3226_85__.RAST.CDS.5151, Shigella_sonnei_3226_85__.RAST.CDS.5155, Shigella_sonnei_3226_85__.RAST.CDS.950, Shigella_sonnei_3226_85__.RAST.CDS.5215, Shigella_sonnei_3226_85__.RAST.CDS.5214, Shigella_sonnei_3226_85__.RAST.CDS.3842, Shigella_sonnei_3226_85__.RAST.CDS.949, Shigella_sonnei_3226_85__.RAST.CDS.3914, Shigella_sonnei_3226_85__.RAST.CDS.4540, Shigella_sonnei_3226_85__.RAST.CDS.1968, Shigella_sonnei_3226_85__.RAST.CDS.4202, Shigella_sonnei_3226_85__.RAST.CDS.4201, Shigella_sonnei_3226_85__.RAST.CDS.4280

Subsystem: Glyoxylate and dicarboxylate metabolism